C5-Branched dibasic acid metabolism - Lactococcus formosensis
KEGG pathway lfo00660
Organism: Lactococcus formosensis (Prokaryotes > Bacteria > Bacilli > Lactococcus)
Derived from the reference map by orthology, which does not show that the pathway is active here.
Only part of this genome's gene assignments is listed here.
Class: Metabolism > Carbohydrate metabolism

## Reactions
* Pyruvate => (S)-2-Acetolactate. (S)-2-Acetolactate + CO2 <=> 2 Pyruvate (R00226, EC 2.2.1.6). Catalysed by acetolactate synthase I/II/III large subunit: alsS (LMK00_05660).
* (S)-2-Acetolactate => (R)-Acetoin. (S)-2-Acetolactate <=> (R)-Acetoin + CO2 (R02948, EC 4.1.1.5). Catalysed by acetolactate decarboxylase: LMK00_04995, budA (LMK00_05890).
